MITF-M-regulated melanocyte development

Organism: Xenopus tropicalis
Source: Reactome R-XTR-9730414

Inferred computationally, by protein orthology, from the curated human pathway; names of forms and residue numbers follow that pathway's proteins.

Parent pathway: Developmental Biology
Child pathways:
- MITF-M-dependent gene expression
- Transcriptional and post-translational regulation of MITF-M expression and activity

Evidence (PubMed): 23207919, 38078014, 19837037, 19895547, 16162175, 34021746, 31123060, 32846025, 25670789, 18786412, 27428965

Participating genes (sub-pathways included) (18): ctnnb1, ep300, gsk3b, hdac1, hint1, kit, kitlg, lef1, mapk1, mapk14, mitf, rps6ka1, sin3a, sox10, tcf7l1, usf1, wnt3a, xpo1